Valine, leucine, and isoleucine metabolism in Nocardioides szechwanensis CGMCC 1 11147
Subsystem of EMBL GEMs Nocardioides szechwanensis CGMCC 1 11147, a genome-scale metabolic model of Nocardioides szechwanensis CGMCC 1 11147. It holds 19 reactions and 17 genes.
The model file names no subsystems; reactions are grouped by the subsystem or pathway that their identifiers have in BiGG, VMH, KEGG or MetaCyc, so a group may be only a fragment of its pathway.

reaction | equation | compartment | EC | gene rule | PMID
3HBCOAHL: 3-hydroxyisobutyryl-CoA hydrolase | H2O + (S)-3-Hydroxyisobutyryl-CoA → CoA + H+ + 3-Hydroxy-2-methylpropanoate | cytosol | 3.1.2.4 | WP_091024632.1 | -
HIBDkt: 3-hydroxyisobutyrate dehydrogenase | NAD+ + 3-Hydroxy-2-methylpropanoate → H+ + NADH + (S)-Methylmalonate semialdehyde | cytosol | 1.1.1.35 | WP_091026005.1 | -
ACLS: Acetolactate synthase | H+ + 2 Pyruvate → (S)-2-Acetolactate + CO2 | cytosol | 2.2.1.6 | (WP_091021475.1 and WP_091021477.1) or (WP_091021477.1 and WP_091026400.1) | -
KARA1: Ketol-acid reductoisomerase (2,3-dihydroxy-3-methylbutanoate) | (R)-2,3-Dihydroxy-3-methylbutanoate + NADP+ ⇌ (S)-2-Acetolactate + H+ + NADPH | cytosol | 1.1.1.86 | WP_091021480.1 | -
ACOADH2: Acyl CoA dehydrogenase  isobutyryl CoA | O2 + 2 Isobutyryl-CoA → 2 H2O + 2 2-Methylprop-2-enoyl-CoA | cytosol | 1.3.99.2 | WP_091026865.1 | -
DHAD1: Dihydroxy-acid dehydratase (2,3-dihydroxy-3-methylbutanoate) | (R)-2,3-Dihydroxy-3-methylbutanoate → 3-Methyl-2-oxobutanoate + H2O | cytosol | 4.2.1.9 | WP_091021454.1 | -
IPPS: 2-isopropylmalate synthase | 3-Methyl-2-oxobutanoate + Acetyl-CoA + H2O → 3-Carboxy-3-hydroxy-4-methylpentanoate + CoA + H+ | cytosol | 2.3.3.13 | WP_091021547.1 or WP_091026244.1 | -
IPPMIb: 2-isopropylmalate hydratase | 2-Isopropylmaleate + H2O ⇌ 3-Carboxy-3-hydroxy-4-methylpentanoate | cytosol | 4.2.1.33 | WP_091021588.1 and WP_091021590.1 | -
VALDHr: Valine dehydrogenase | H2O + NAD+ + L-Valine ⇌ 3-Methyl-2-oxobutanoate + H+ + NADH + Ammonium | cytosol | 1.4.1.23, 1.4.1.9 | WP_091023331.1 | -
VALTA: Valine transaminase | 2-Oxoglutarate + L-Valine ⇌ 3-Methyl-2-oxobutanoate + L-Glutamate | cytosol | 2.6.1.6 | WP_091021534.1 or WP_091025993.1 | -
ILETA: Isoleucine transaminase | 2-Oxoglutarate + L-Isoleucine ⇌ (S)-3-Methyl-2-oxopentanoate + L-Glutamate | cytosol | 2.6.1.42 | WP_091021534.1 or WP_091025993.1 | -
LEUTA: Leucine transaminase | 2-Oxoglutarate + L-Leucine ⇌ 4-Methyl-2-oxopentanoate + L-Glutamate | cytosol | 2.6.1.67 | WP_091021534.1 or WP_091025993.1 | -
LLEUDr: L leucine dehydrogenase | H2O + L-Leucine + NAD+ ⇌ 4-Methyl-2-oxopentanoate + H+ + NADH + Ammonium | cytosol | 1.4.1.9 | WP_091023331.1 | -
IPMD: 3-isopropylmalate dehydrogenase | 3-Carboxy-2-hydroxy-4-methylpentanoate + NAD+ → 3-Carboxy-4-methyl-2-oxopentanoate + H+ + NADH | cytosol | 1.1.1.85 | WP_091021532.1 | -
OMCDC: 2-Oxo-4-methyl-3-carboxypentanoate decarboxylation | 3-Carboxy-4-methyl-2-oxopentanoate + H+ → 4-Methyl-2-oxopentanoate + CO2 | cytosol | 1.1.1.85 | none (spontaneous) | -
IPPMIa: 3-isopropylmalate dehydratase | 3-Carboxy-2-hydroxy-4-methylpentanoate ⇌ 2-Isopropylmaleate + H2O | cytosol | 4.2.1.33 | WP_091021588.1 and WP_091021590.1 | -
THRD_L: L-threonine deaminase | L-Threonine → 2-Oxobutanoate + Ammonium | cytosol | 4.3.1.19 | WP_091024122.1 | -
ACHBS: 2-aceto-2-hydroxybutanoate synthase | 2-Oxobutanoate + H+ + Pyruvate → (S)-2-Aceto-2-hydroxybutanoate + CO2 | cytosol | 2.2.1.6 | - | -
KARA2: Ketol-acid reductoisomerase (2-Acetolactate) | (S)-2-Aceto-2-hydroxybutanoate + H+ + NADPH ⇌ (R)-2,3-Dihydroxy-3-methylpentanoate + NADP+ | cytosol | 1.1.1.86 | WP_091021480.1 | -

Genes: WP_091024632.1, WP_091021475.1, WP_091021477.1, WP_091026400.1, WP_091026865.1, WP_091021454.1, WP_091026005.1, WP_091021534.1, WP_091025993.1, WP_091021532.1, WP_091021588.1, WP_091021590.1, WP_091021547.1, WP_091026244.1, WP_091021480.1, WP_091023331.1, WP_091024122.1